Target: GEMIN4
Organism: Homo sapiens
Evidence: text mining, prediction, high-throughput screens or automatic expansion of pathway diagrams; not curated as such by hand
Identifier: P57678
Protein name: Gem-associated protein 4

Text-mined or predicted regulation:
- Transcription factors without a cited paper, each regulates transcription of GEMIN4: CTCF, MYC [ENCODE-proximal]; E2F4, FOXP1, GATA3 [PAZAR, DoRothEA confidence D]